Cell cycle organisation > DNA replication > elongation > DNA-tracking platform > PCNA sliding clamp loader complex > component RFC1
Punica granatum, MapMan bin assignment (PLAZA 5.0)

Identifier: 13.2.3.4.2.1
Parent bin: Cell cycle organisation > DNA replication > elongation > DNA-tracking platform > PCNA sliding clamp loader complex

Genes assigned to this bin (1):
- PGR044G2329
